N(7)-methylguanine-tRNA biosynthesis in Arthrobacter pigmenti

Class: tRNA modification. Proteins placed by automatic annotation (unreviewed entries).

Member: tRNA (guanine(46)-N(7))-methyltransferase (EC 2.1.1.33). Genes: trmB (BJ994_002543, A0A846RTG6)
  guanosine(46) in tRNA + S-adenosyl-L-methionine = N(7)-methylguanosine(46) in tRNA + S-adenosyl-L-homocysteine [RHEA:42708]
